Protein repair

Organism: Schizosaccharomyces pombe
Source: Reactome R-SPO-5676934; GO: protein repair (GO:0030091)

Inferred computationally, by protein orthology, from the curated human pathway; names of forms and residue numbers follow that pathway's proteins.

References, PMID: 8986759, 18557976, 7017726, 18302927, 1910456, 15680232, 23648414, 22649613, 11327324

Part of: Metabolism of proteins

Steps:

Reaction 1: PCMT1 transfers CH3 from AdoMet to isoAsp to form MetAsp
Reaction: isoAsp + SAM => MetAsp + SAH
Location: cytosol
Catalyst: PCMT1 (pcm2), protein-L-isoaspartate (D-aspartate) O-methyltransferase activity (EC 2.1.1.77)
Where:
  isoAsp = L-beta-isoaspartate residue
  SAM = S-adenosyl-L-methionine zwitterion
  MetAsp = N-methyl-D-aspartic acid
  SAH = S-adenosyl-L-homocysteine zwitterion
References, PMID: 3624258, 3365422, 9482793, 1556110, 7592526, 3941079, 3571226

Members (1): pcm2